Vitamin B6 metabolism in Rhinopithecus roxellana
Subsystem of 61622 (GEMsforTrophicLevels), a genome-scale metabolic model of Rhinopithecus roxellana. It holds 11 reactions and 8 genes.

- H2O + pyridoxal-phosphate -> Pi + pyridoxal in the cytosol. HMR_4064 (EC 3.1.3.74), encoded by PHOSPHO2 or ENSRROG00000030316 or LOC104655046 or NOL12 or PDXP. PMID 1322411, 14522954.
- ATP + pyridoxal -> ADP + H+ + pyridoxal-phosphate in the cytosol. HMR_4065 (EC 2.7.1.35), encoded by PDXK. PMID 6088736.
- H2O2 + pyridoxal <-> O2 + pyridoxine in the cytosol. HMR_4071 (EC 1.1.3.12, 1.4.3.5), encoded by PNPO. PMID 6088736, 9601034.
- ATP + pyridoxine -> ADP + H+ + pyridoxine-phosphate in the cytosol. HMR_4066 (EC 2.7.1.35), encoded by PDXK. PMID 6088736.
- O2 + pyridoxine-phosphate -> H2O2 + pyridoxal-phosphate in the cytosol. HMR_4067 (EC 1.4.3.5), encoded by PNPO. PMID 6088736, 9601034.
- H2O + pyridoxine-phosphate -> Pi + pyridoxine in the cytosol. HMR_8725 (EC 3.1.3.74), encoded by PHOSPHO2 or ENSRROG00000030316.
- H2O + O2 + pyridoxal -> 4-pyridoxate + H2O2 in the cytosol. HMR_8102 (EC 1.2.3.1), encoded by LOC104670357.
- ATP + pyridoxamine -> ADP + H+ + pyridoxamine-phosphate in the cytosol. HMR_4068 (EC 2.7.1.35), encoded by PDXK. PMID 6088736.
- H2O + O2 + pyridoxamine-phosphate -> H+ + H2O2 + NH3 + pyridoxal-phosphate in the cytosol. HMR_4069 (EC 1.4.3.5), encoded by PNPO. PMID 6088736, 9601034.
- H2O + pyridoxamine-phosphate -> Pi + pyridoxamine in the cytosol. HMR_8724 (EC 3.1.3.74), encoded by PHOSPHO2 or ENSRROG00000030316.
- H2O + O2 + pyridoxamine -> H+ + H2O2 + NH3 + pyridoxal in the cytosol. HMR_4070 (EC 1.4.3.5), encoded by PNPO. PMID 6088736, 9601034.

Genes: PHOSPHO2, ENSRROG00000030316, LOC104655046, NOL12, PDXP, PDXK, PNPO, LOC104670357